erythritol biosynthesis I in Enterocloster clostridioformis
Subsystem of YL32 (AGStecher/OMM12-Resource), a genome-scale metabolic model of Enterocloster clostridioformis. It holds 4 reactions and 6 genes.

- NADP + Ethanol ⇌ H+ + NADPH + Acetaldehyde in the cytosol. Ethanol:NADP+ oxidoreductase (EC 1.1.1.2), encoded by QQQ98128_1 or QQR02732_1 or QQR02749_1. KEGG R00746; MetaNetX MNXR95726.
- NADP + Glycerol ⇌ H+ + NADPH + D-Glyceraldehyde in the cytosol. Glycerol:NADP+ oxidoreductase (EC 1.1.1.21, 1.1.1.139), encoded by QQQ98128_1 or QQR02659_1 or QQR02731_1 or QQR02732_1 or QQR02739_1 or QQR02749_1. KEGG R01041; MetaNetX MNXR95711.
- NADP + Tryptophol ⇌ H+ + NADPH + Indoleacetaldehyde in the cytosol. indole-3-ethanol:NADP+ oxidoreductase (EC 1.1.1.2), encoded by QQQ98128_1 or QQR02732_1 or QQR02749_1. KEGG R02680; MetaNetX MNXR107662.
- NADP + 6-Hydroxyhexanoate ⇌ H+ + NADPH + 6-Oxohexanoate in the cytosol. 6-Hydroxyhexanoate:NADP+ oxidoreductase (EC 1.1.1.2), encoded by QQQ98128_1 or QQR02732_1 or QQR02749_1. KEGG R05231; MetaNetX MNXR109407.

Genes: QQQ98128_1, QQR02732_1, QQR02749_1, QQR02659_1, QQR02731_1, QQR02739_1